Pentose phosphate pathway in Ruania alkalisoli RN3S43

Genome GCF_014960965.1 (Actinomycetota); 7 of 8 orthologous groups present.

- Zwf, Glucose-6-phosphate dehydrogenase (COG0364; EC 1.1.1.49): IM660_RS09140 (WP_193499002.1, 508 aa), IM660_RS11390 (WP_193495602.1, 477 aa)
  D-glucose 6-phosphate + NADP(+) = 6-phospho-D-glucono-1,5-lactone + NADPH + H(+)
- Pgl, 6-phosphogluconolactonase (COG0363; EC 3.1.1.31): IM660_RS02095 (WP_193497794.1, 261 aa), IM660_RS09130 (WP_193499000.1, 255 aa), IM660_RS16490 (WP_193496881.1, 261 aa), IM660_RS18745 (WP_193497268.1, 269 aa)
  6-phospho-D-glucono-1,5-lactone + H2O = 6-phospho-D-gluconate + H(+)
- Gnd, 6-phosphogluconate dehydrogenase (COG0362; EC 1.1.1.44): IM660_RS11165 (WP_193495535.1, 477 aa)
  6-phospho-D-gluconate + NADP(+) = D-ribulose 5-phosphate + CO2 + NADPH
- Rpe, Ribulose-5-phosphate 3-epimerase (COG0036; EC 5.1.3.1): IM660_RS09755 (WP_193499111.1, 223 aa)
  D-ribulose 5-phosphate = D-xylulose 5-phosphate
- RpiB, Ribose 5-phosphate isomerase B (COG0698; EC 5.3.1.6): IM660_RS02235 (WP_193497817.1, 152 aa), IM660_RS06990 (WP_193498632.1, 148 aa)
  aldehydo-D-ribose 5-phosphate = D-ribulose 5-phosphate
- TktA, Transketolase (COG0021; EC 2.2.1.1): IM660_RS09150 (WP_193499004.1, 721 aa)
  D-sedoheptulose 7-phosphate + D-glyceraldehyde 3-phosphate = aldehydo-D-ribose 5-phosphate + D-xylulose 5-phosphate
- TalB, Transaldolase (COG0176; EC 2.2.1.2): IM660_RS09145 (WP_193499003.1, 380 aa)
  D-sedoheptulose 7-phosphate + D-glyceraldehyde 3-phosphate = D-erythrose 4-phosphate + beta-D-fructose 6-phosphate
Not found in this genome: RpiA (COG0120)
